# Exopolysaccharide biosynthesis - Gottschalkiaceae bacterium SANA
KEGG pathway gbx00543
Organism: Gottschalkiaceae bacterium SANA (Prokaryotes > Bacteria > other Bacillota > unclassified Gottschalkiaceae)
Genes are placed on KEGG's reference pathway by orthology. The organism may not use every step.
Only part of this genome's gene assignments is listed here.
Class: Metabolism > Glycan biosynthesis and metabolism

Extracellular polysaccharides or exopolysaccharides (EPS) are diverse macromolecules synthesized by microorganisms and secreted into the surrounding environment. Major parts of biofilms for bacterial communities are formed by exopolysaccharides, such as colonic acid, alginate, Psl polysaccharide, poly-N-acetyl-glucosamine and vibrio polysaccharide. Other examples of EPSs include amylovoran and stewartan in plant-pathogenic bacteria, as well as industrially used xanthan.

Genes:
* cysE (SANA_23840): serine O-acetyltransferase [K00640; EC 2.3.1.30]
